Galactose metabolism in Shinella kummerowiae

Class: Carbohydrate metabolism. Proteins placed by automatic annotation (unreviewed entries).

Member: UDP-glucose 4-epimerase (EC 5.1.3.2). Genes: galE (GR138_05640, A0A6N8SCF4), galE (GR138_27790, A0A6N8SJT2)
  UDP-alpha-D-glucose = UDP-alpha-D-galactose [RHEA:22168]
